Organism: Bombus vosnesenskii. Proteins placed by automatic annotation (unreviewed entries).

Member: aldose 1-epimerase (EC 5.1.3.3). Genes: LOC117231253 (A0A6J3JYN4), LOC117239793 (A0A6J3L7B7)
  alpha-D-glucose = beta-D-glucose [RHEA:10264]
  alpha-D-galactose = beta-D-galactose [RHEA:28675]
Member: hexokinase (EC 2.7.1.1); glucokinase (EC 2.7.1.2). Genes: LOC117233698 (A0A6J3KDR1)
  D-glucose + ATP = D-glucose 6-phosphate + ADP + H(+) [RHEA:17825]
  a D-hexose + ATP = a D-hexose 6-phosphate + ADP + H(+) [RHEA:22740]
  D-fructose + ATP = D-fructose 6-phosphate + ADP + H(+) [RHEA:16125]
Member: hexokinase (EC 2.7.1.1); glucokinase (EC 2.7.1.2). Genes: LOC117230814 (A0A6J3JUQ3)
  D-glucose + ATP = D-glucose 6-phosphate + ADP + H(+) [RHEA:17825]
  a D-hexose + ATP = a D-hexose 6-phosphate + ADP + H(+) [RHEA:22740]
  D-fructose + ATP = D-fructose 6-phosphate + ADP + H(+) [RHEA:16125]
  D-mannose + ATP = D-mannose 6-phosphate + ADP + H(+) [RHEA:11028]

Pathway: hexose metabolism (carbohydrate metabolism) in Bombus vosnesenskii.
